L-serine biosynthesis in Chromobacterium alticapitis

Class: Amino-acid biosynthesis. Proteins placed by automatic annotation (unreviewed entries).

Sub-pathway: L-serine from 3-phospho-D-glycerate
Step 2 of 3: phosphoserine transaminase (EC 2.6.1.52). Genes: serC (C2I19_17565, A0A2S5DCL1)
  O-phospho-L-serine + 2-oxoglutarate = 3-phosphooxypyruvate + L-glutamate [RHEA:14329]
  4-(phosphooxy)-L-threonine + 2-oxoglutarate = (R)-3-hydroxy-2-oxo-4-phosphooxybutanoate + L-glutamate [RHEA:16573]
Step 3 of 3: phosphoserine phosphatase (EC 3.1.3.3). Genes: serB (C2I19_01745, A0A2S5DKX2)
  O-phospho-D-serine + H2O = D-serine + phosphate [RHEA:24873]
  O-phospho-L-serine + H2O = L-serine + phosphate [RHEA:21208]
